RNA processing > pre-mRNA splicing > spliceosome-associated non-snRNP MOS4-associated complex (MAC) > core components
Selaginella moellendorffii, MapMan bin assignment (PLAZA 5.0)

Identifier: 16.2.5.1
Parent bin: RNA processing > pre-mRNA splicing > spliceosome-associated non-snRNP MOS4-associated complex (MAC)
Child terms with annotated genes: RNA processing > pre-mRNA splicing > spliceosome-associated non-snRNP MOS4-associated complex (MAC) > core components > component MOS4 (1); RNA processing > pre-mRNA splicing > spliceosome-associated non-snRNP MOS4-associated complex (MAC) > core components > component CDC5/MAC1 (4); RNA processing > pre-mRNA splicing > spliceosome-associated non-snRNP MOS4-associated complex (MAC) > core components > component PRL1/MAC2 (2); RNA processing > pre-mRNA splicing > spliceosome-associated non-snRNP MOS4-associated complex (MAC) > core components > component MAC3 (1)

RNA processing > pre-mRNA splicing > spliceosome-associated non-snRNP MOS4-associated complex (MAC) > core components > component MOS4 (1):
- SMO339G0064

RNA processing > pre-mRNA splicing > spliceosome-associated non-snRNP MOS4-associated complex (MAC) > core components > component CDC5/MAC1 (4):
- SMO196G0113
- SMO196G0202
- SMO196G0272
- SMO234G0053

RNA processing > pre-mRNA splicing > spliceosome-associated non-snRNP MOS4-associated complex (MAC) > core components > component PRL1/MAC2 (2):
- SMO240G0024
- SMO340G0096

RNA processing > pre-mRNA splicing > spliceosome-associated non-snRNP MOS4-associated complex (MAC) > core components > component MAC3 (1):
SMO367G1087
